A KEGG organism pathway
Organism: Anaerotignum sp. MB30-C6 (Prokaryotes > Bacteria > Clostridia > Anaerotignum)
Genes are placed on KEGG's reference pathway by orthology. The organism may not use every step.

## Reactions
  Ammonia => L-Glutamine. ATP + L-Glutamate + Ammonia <=> ADP + Orthophosphate + L-Glutamine (R00253, EC 6.3.1.2). Catalysed by glutamine synthetase: RBQ60_05445, RBQ60_10420.
  L-Glutamate <=> Ammonia. L-Glutamate + NADP+ + H2O <=> 2-Oxoglutarate + Ammonia + NADPH + H+ (R00248, EC 1.4.1.13, 1.4.1.4). Catalysed by glutamate dehydrogenase (NADP+): gdhA (RBQ60_00780), gdhA (RBQ60_02045); glutamate synthase (NADPH) small chain: gltA (RBQ60_14755).
  L-Glutamine => L-Glutamate. 2 L-Glutamate + NADP+ <=> L-Glutamine + 2-Oxoglutarate + NADPH + H+ (R00114, EC 1.4.1.13). Catalysed by glutamate synthase (NADPH) small chain: gltA.
  CO2 => HCO3-. HCO3- + H+ <=> CO2 + H2O (R10092, EC 4.2.1.1). Catalysed by carbonic anhydrase: RBQ60_00790.
  Hydroxylamine => Ammonia. Ammonia + NAD+ + H2O <=> Hydroxylamine + NADH + H+ (R00143, EC 1.7.99.1). Catalysed by hydroxylamine reductase: hcp (RBQ60_07110), hcp (RBQ60_07460), hcp (RBQ60_07520), hcp (RBQ60_07890), hcp (RBQ60_08110), hcp (RBQ60_08525).
  2-Nitropropane => Nitrite. Ethylnitronate + Oxygen + Reduced FMN <=> Acetaldehyde + Nitrite + FMN + H2O (R00025, EC 1.13.12.16). Catalysed by nitronate monooxygenase: RBQ60_09335.

This pathway is Nitrogen metabolism - Anaerotignum sp. MB30-C6.
KEGG pathway anv00910
Class: Metabolism > Energy metabolism

The biological process of the nitrogen cycle is a complex interplay among different microorganisms catalyzing different reactions, where nitrogen is found in various oxidation states ranging from +5 in nitrate to -3 in ammonia. The core nitrogen cycle involves four reduction pathways and two oxidation pathways. Nitrogen fixation is the process of reducing atmospheric molecular nitrogen to ammonia, a biologically useful reduced form incorporated into amino acids and other vital compounds. The ability of fixing atmospheric nitrogen by the nitrogenase enzyme complex is present in restricted prokaryotes (diazotrophs). The other reduction pathways are assimilatory nitrate reduction and dissimilatory nitrate reduction both for conversion to ammonia, and denitrification. Denitrification is a respiration in which nitrate or nitrite is reduced as a terminal electron acceptor under low oxygen or anoxic conditions, producing gaseous nitrogen compounds (N2, NO and N2O) to the atmosphere. The two oxidation pathways are nitrification and anaerobic ammonium oxidation (anammox). Nitrification is the oxidation of ammonia (NH3) with oxygen into nitrite followed by the oxidation of nitrite into nitrate. The first step is performed by ammonia-oxidizing microorganisms (e.g., Nitrosomonas and Nitrosococcus) and the second step by nitrite-oxidizing microorganisms (e.g., Nitrobacter). Anammox is a biochemical process of oxidizing ammonium (NH4+) into dinitrogen gas (N2) using nitrite as an electron acceptor. It occurs in the anammoxosome, a membrane bound compartment inside the cytoplasm, of anammox bacteria (e.g., Planctomycetes).
